L-threonine biosynthesis in Aggregatimonas sangjinii

Class: Amino-acid biosynthesis. Proteins placed by automatic annotation (unreviewed entries).

Sub-pathway: L-threonine from L-aspartate
Step 1 of 5: aspartate kinase (EC 2.7.2.4). Genes: FGM00_15275 (A0A5B7SW42)
  L-aspartate + ATP = 4-phospho-L-aspartate + ADP [RHEA:23776]
Step 1 of 5: aspartate kinase (EC 2.7.2.4); homoserine dehydrogenase (EC 1.1.1.3). Genes: thrA (FGM00_04530, A0A5B7SMQ4), thrA (FGM00_02065, A0A5B7SPK5)
  L-aspartate + ATP = 4-phospho-L-aspartate + ADP [RHEA:23776]
  L-homoserine + NAD(+) = L-aspartate 4-semialdehyde + NADH + H(+) [RHEA:15757]
  L-homoserine + NADP(+) = L-aspartate 4-semialdehyde + NADPH + H(+) [RHEA:15761]
Step 2 of 5: aspartate-semialdehyde dehydrogenase (EC 1.2.1.11). Genes: asd (FGM00_18540, A0A5B7SYY6)
  L-aspartate 4-semialdehyde + phosphate + NADP(+) = 4-phospho-L-aspartate + NADPH + H(+) [RHEA:24284]
Step 4 of 5: homoserine kinase (EC 2.7.1.39). Genes: thrB (FGM00_04525, A0A5B7SQZ6)
  L-homoserine + ATP = O-phospho-L-homoserine + ADP + H(+) [RHEA:13985]
Step 5 of 5: threonine synthase (EC 4.2.3.1). Genes: thrC (FGM00_04520, A0A5B7SR56)
  O-phospho-L-homoserine + H2O = L-threonine + phosphate [RHEA:10840]
